# Other glycan degradation - Chryseobacterium nepalense
KEGG pathway cnp00511
Organism: Chryseobacterium nepalense (Prokaryotes > Bacteria > Bacteroidota > Chryseobacterium)
The steps and any description are KEGG's general ones. This genome's genes are matched to them by orthology.
Class: Metabolism > Glycan biosynthesis and metabolism

Genes
M0D58_04790: family 20 glycosylhydrolase [K12373; EC 3.2.1.52]
M0D58_04745: glycoside hydrolase family 2 protein [K01192; EC 3.2.1.25]
M0D58_05540: alpha-L-fucosidase [K01206; EC 3.2.1.51]
M0D58_01335: glycoside hydrolase family 95 protein [K15923; EC 3.2.1.51]
M0D58_04760: N(4)-(beta-N-acetylglucosaminyl)-L-asparaginase [K01444; EC 3.5.1.26]
M0D58_01985: glucosylceramidase [K01201; EC 3.2.1.45]
M0D58_02000: glycosyl hydrolase [K01201; EC 3.2.1.45]
